Pathway: C5-Branched dibasic acid metabolism - Lactiplantibacillus argentoratensis
KEGG pathway larg00660
Organism: Lactiplantibacillus argentoratensis (Prokaryotes > Bacteria > Bacilli > Lactiplantibacillus)
The steps and any description are KEGG's general ones. This genome's genes are matched to them by orthology.
Class: Metabolism > Carbohydrate metabolism

[Reactions]
  Pyruvate => (S)-2-Acetolactate. (S)-2-Acetolactate + CO2 <=> 2 Pyruvate (R00226, EC 2.2.1.6). Catalysed by acetolactate synthase I/II/III large subunit: alsS (LPA65_04040).
  (S)-2-Acetolactate => (R)-Acetoin. (S)-2-Acetolactate <=> (R)-Acetoin + CO2 (R02948, EC 4.1.1.5). Catalysed by acetolactate decarboxylase: budA (LPA65_08045).

[Compounds on the reference map, across all species]
Pyruvate; Acetyl-CoA; L-Glutamate; 2-Oxoglutarate; Acetate; Glyoxylate; Propanoyl-CoA; 2-Oxobutanoate; cis-Aconitate; Itaconate; Itaconyl-CoA; 4-Methylene-L-glutamate; (R)-Acetoin; (3S)-Citramalyl-CoA; 4-Methylene-L-glutamine; Mesaconate; 2-Methylmaleate; trans-Aconitate; (R)-2-Methylmalate; (S)-2-Methylmalate; 2-Hydroxyglutarate; Propanoyl phosphate; L-threo-3-Methylaspartate; (S)-2-Acetolactate; L-erythro-3-Methylmalyl-CoA; 2-Methylfumaryl-CoA; L-threo-3-Methylmalate; Methyloxaloacetate; D-threo-3-Methylmalate; D-erythro-3-Methylmalate; Parapyruvate; 4-Hydroxy-4-methylglutamate; 4-Methylene-2-oxoglutarate; 4-Methyl-L-glutamate; 2-Hydroxyparaconate

[Related pathways]
  Glycolysis / Gluconeogenesis; Citrate cycle (TCA cycle); Alanine, aspartate and glutamate metabolism; Valine, leucine and isoleucine biosynthesis; Pyruvate metabolism; Propanoate metabolism; Nicotinate and nicotinamide metabolism
